Organism: Helianthus annuus
Source: MapMan bin assignment (PLAZA 5.0)

Genes assigned to this bin (1):
- HanXRQChr13g0388811

MapMan bin: RNA processing > organelle machinery > RNA modification > C-to-U RNA editing > PPR-type RNA editing factor activities > RNA editing factor (MEF10)
Identifier: 16.11.3.3.4.8
Parent bin: RNA processing > organelle machinery > RNA modification > C-to-U RNA editing > PPR-type RNA editing factor activities
